One subsystem of AGORA2 Enterococcus avium ATCC 14025, a genome-scale metabolic model of Enterococcus avium ATCC 14025, version 2.01: 3 reactions and 4 genes.

1. acetolactate decarboxylase, EC 4.1.1.5
   (S)-2-Acetolactate + proton => (R)-Acetoin + Carbon dioxide  (cytosol)
   Genes: g.29873.CDS.2371

2. acetoin dehydrogenase complex, EC 2.3.1.190
   (R)-Acetoin + Coenzyme A + Nicotinamide adenine dinucleotide <=> Acetaldehyde + Acetyl-CoA + proton + Nicotinamide adenine dinucleotide - reduced  (cytosol)
   Genes: unknown gene and g.29873.CDS.678 and g.29873.CDS.566 and unknown gene

3. Butyrate kinase, reversible, EC 2.7.2.7
   ATP + Butyrate <=> ADP + Butanoyl phosphate  (cytosol)
   Genes: g.29873.CDS.953

Genes: g.29873.CDS.2371, g.29873.CDS.678, g.29873.CDS.566, g.29873.CDS.953

Subsystem: Butanoate metabolism